# Exopolysaccharide biosynthesis - Stenotrophomonas pavanii
KEGG pathway spaq00543
Organism: Stenotrophomonas pavanii (Prokaryotes > Bacteria > other Gammaproteobacteria > Stenotrophomonas)
Derived from the reference map by orthology, which does not show that the pathway is active here.
Only part of this genome's gene assignments is listed here.
Class: Metabolism > Glycan biosynthesis and metabolism

Extracellular polysaccharides or exopolysaccharides (EPS) are diverse macromolecules synthesized by microorganisms and secreted into the surrounding environment. Major parts of biofilms for bacterial communities are formed by exopolysaccharides, such as colonic acid, alginate, Psl polysaccharide, poly-N-acetyl-glucosamine and vibrio polysaccharide. Other examples of EPSs include amylovoran and stewartan in plant-pathogenic bacteria, as well as industrially used xanthan.

Genes:
- pgaC (STNY_R29060): poly-beta-1,6-N-acetyl-D-glucosamine synthase [K11936; EC 2.4.1.-]
- pgaD (STNY_R29070): biofilm PGA synthesis protein PgaD [K11937]
